Organism: Janthinobacterium agaricidamnosum NBRC 102515 = DSM 9628. Proteins placed by automatic annotation (unreviewed entries).

Sub-pathway: L-seryl-tRNA(Sec) from L-serine and tRNA(Sec)
Step 1 of 1: serine--tRNA ligase (EC 6.1.1.11). Genes: serS (GJA_1435, W0V409)
  tRNA(Ser) + L-serine + ATP = L-seryl-tRNA(Ser) + AMP + diphosphate + H(+) [RHEA:12292]
  tRNA(Sec) + L-serine + ATP = L-seryl-tRNA(Sec) + AMP + diphosphate + H(+) [RHEA:42580]

Sub-pathway: selenocysteinyl-tRNA(Sec) from L-seryl-tRNA(Sec) (bacterial route)
Step 1 of 1: L-seryl-tRNA(Sec) selenium transferase (EC 2.9.1.1). Genes: selA (GJA_2081, W0V4A9)
  L-seryl-tRNA(Sec) + selenophosphate + H(+) = L-selenocysteinyl-tRNA(Sec) + phosphate [RHEA:22728]

Pathway: selenocysteinyl-tRNA(Sec) biosynthesis (aminoacyl-trna biosynthesis) in Janthinobacterium agaricidamnosum NBRC 102515 = DSM 9628.
